(+)-secoisolariciresinol diglucoside biosynthesis

Organism: Quercus lobata
Source: ValleyoakCyc enzyme list, placed on PMN pathways by enzyme name (computationally predicted pathway/genome database)

Reactions in order:
1. UDP-α-D-glucose + (+)-secoisolariciresinol => (+)-secoisolariciresinol monoglucoside + UDP + H+ (EC 2.4.1.-; RXN-15442)
   enzyme: (+)-secoisolariciresinol glucosyltransferase, encoded by QL09P045105, QL09P045181, QL09P045206, QL10P012907, QL11P028888
2. UDP-α-D-glucose + (+)-secoisolariciresinol monoglucoside => (+)-secoisolariciresinol diglucoside + UDP + H+ (EC 2.4.1.-; RXN-15443)
   enzyme: (+)-secoisolariciresinol monoglucoside glucosyltransferase, encoded by QL09P045105, QL09P045181, QL09P045206, QL10P012907, QL11P028888

Genes (5): QL09P045105, QL09P045181, QL09P045206, QL10P012907, QL11P028888

Identifier: PWY-7487
Pathway class: Glycosylation; Lignan Biosynthesis
Linked pathways: (+)-secoisolariciresinol -> matairesinol biosynthesis
Expected taxonomic range: Magnoliopsida
Expected taxonomic range: Magnoliopsida
References: PMID 19779640, 20003621, 22568875, 17870138, 18248594, 1956133, 21443631, 16415215, 24429845, 12162547, 15949826, 20514607, 24678929

Summary (from the reference record of this pathway):
Secoisolariciresinol diglucoside is an lignan glucoside mainly found in flax (Linum usutatissimum) or more specifically in flax seeds [PMID 19779640]. This lignan diglucoside is associated with numerous health benefits for humans due to its influence on hormone balance, antioxidant activity and effects on the activity of certain enzymes involved in lipid and glucose metabolism [PMID 20003621]. It is also a precursor to diversified lignans, e.g. the phytoestrogen enterolactol [PMID 24429845]. Glucosylation represents one of the key modifications in the biosynthesis of secondary metabolites and is often catalyzed by UDP-glucose dependent glucosyltransferases (UGT's) [PMID 21443631] which belong to the family 1 of the superfamily of glycosyltransferases [PMID 16415215]. The genome of flax appears to host about 137 UGT's [PMID 22568875] but only comparably few have been characterized and their molecular function confirmed (see podophyllotoxin glucosides metabolism, [PMID 17870138]; sesaminol glucoside biosynthesis, [PMID 18248594, 19561332]). The (+)-secoisolariciresinol diglucoside differs from other lignan di-, and triglucosides, for instance (+)-sesaminol 2-O-β-D-gentiobioside and (+)-sesaminol 2-O-β-D-gentiotrioside (see sesaminol glucoside biosynthesis) in structure and biosynthetic genesis. Whereas the sesaminol di- and triglucoside originate from (+)-pinoresinol (see matairesinol biosynthesis) via (+)-sesamin (see sesamin biosynthesis), (+)-secoisolariciresinol diglucoside stems from the (-) enatiomer, i.e. (-)-pinoresinol of the matairesinol biosynthesis pathway. Lignans show a high diversity, their biosynthesis is often enantiomer-specific [PMID 15949826, 20514607] and even differ between the various organs of a plant [PMID 12162547]. The formation of (+)-secoisolariciresinol diglucoside is realized by the consecutive glucosylation via (+)-secoisolariciresinol monoglucoside which is catalyzed in flax by the (+)-secoisolariciresinol glucosyltransferase [PMID 24678929].
